Organism: Nitrosomonas cryotolerans ATCC 49181. Proteins placed by automatic annotation (unreviewed entries).

Sub-pathway: glycolate from 2-phosphoglycolate
Step 1 of 1: phosphoglycolate phosphatase (EC 3.1.3.18). Genes: SAMN02743940_2394 (A0A1N6J8J3)
  2-phosphoglycolate + H2O = glycolate + phosphate [RHEA:14369]

Pathway: glycolate biosynthesis (organic acid metabolism) in Nitrosomonas cryotolerans ATCC 49181.
